Asparagine biosynthesis in Anaerotruncus colihominis VE303-02

Genome GCF_023008305.1 (Clostridia); 1 of 2 orthologous groups present.

- AsnA, Asparagine synthetase A (COG2502; EC 6.3.1.1): K5I23_RS03045 (WP_024730870.1, 337 aa), K5I23_RS08035 (WP_034551250.1, 337 aa)
  L-aspartate + NH4(+) + ATP = L-asparagine + AMP + diphosphate + H(+)
Not found in this genome: AsnB (COG0367)
